Pathway: Glutathione metabolism - Nitratifractor salsuginis
KEGG pathway nsa00480
Organism: Nitratifractor salsuginis (Prokaryotes > Bacteria > Campylobacterota > Nitratifractor)
Derived from the reference map by orthology, which does not show that the pathway is active here.
Class: Metabolism > Metabolism of other amino acids

Reactions:
- L-Glutamate => gamma-L-Glutamyl-L-cysteine. ATP + L-Glutamate + L-Cysteine <=> ADP + Orthophosphate + gamma-L-Glutamyl-L-cysteine (R00894, EC 6.3.2.2). Catalysed by glutamate---cysteine ligase / carboxylate-amine ligase: Nitsa_0687.
- Glutathione => Cys-Gly + L-Glutamate. Glutathione + H2O <=> Cys-Gly + L-Glutamate (R00494, EC 3.4.19.13). Catalysed by gamma-glutamyltranspeptidase / glutathione hydrolase: Nitsa_0686.
- Cys-Gly => Glycine + L-Cysteine. Cys-Gly + H2O <=> L-Cysteine + Glycine (R00899, EC 3.4.11.1, 3.4.13.-). Catalysed by leucyl aminopeptidase: Nitsa_0609; dipeptidase D: Nitsa_0406.
- Glutathione + L-Amino acid => (5-L-Glutamyl)-L-amino acid + Cys-Gly. Glutathione + L-Amino acid <=> Cys-Gly + (5-L-Glutamyl)-L-amino acid (R01262, EC 2.3.2.2). Catalysed by gamma-glutamyltranspeptidase / glutathione hydrolase: Nitsa_0686.
- R-S-Glutathione => R-S-Cysteinylglycine + L-Glutamate. R-S-Glutathione + H2O <=> R-S-Cysteinylglycine + L-Glutamate (R03916, EC 2.3.2.2). Catalysed by gamma-glutamyltranspeptidase / glutathione hydrolase: Nitsa_0686.
- R-S-Cysteinylglycine => S-Substituted L-cysteine + Glycine. R-S-Cysteinylglycine + H2O <=> S-Substituted L-cysteine + Glycine (R04951, EC 3.4.11.1, 3.4.13.-). Catalysed by leucyl aminopeptidase: Nitsa_0609; dipeptidase D: Nitsa_0406.
- NADP+ => NADPH. Isocitrate + NADP+ <=> 2-Oxoglutarate + CO2 + NADPH + H+ (R00267, EC 1.1.1.42). Catalysed by isocitrate dehydrogenase: Nitsa_0355.
- Putrescine => Spermidine. S-Adenosylmethioninamine + Putrescine <=> 5'-Methylthioadenosine + Spermidine (R01920, EC 2.5.1.16). Catalysed by spermidine synthase: Nitsa_0030.
- Cadaverine => Aminopropylcadaverine. S-Adenosylmethioninamine + Cadaverine <=> 5'-Methylthioadenosine + Aminopropylcadaverine (R08359, EC 2.5.1.16). Catalysed by spermidine synthase: Nitsa_0030.
